Glycerophospholipid metabolism in Fructilactobacillus fructivorans

Class: Membrane lipid metabolism. Proteins placed by automatic annotation (unreviewed entries).

Member: glycerol-3-phosphate dehydrogenase [NAD(P)(+)] (EC 1.1.1.94); glycerol-3-phosphate dehydrogenase (NAD(+)) (EC 1.1.1.8). Genes: gpsA (LfDm3_0915, A0A0C1Q1H7)
  sn-glycerol 3-phosphate + NAD(+) = dihydroxyacetone phosphate + NADH + H(+) [RHEA:11092]
  sn-glycerol 3-phosphate + NADP(+) = dihydroxyacetone phosphate + NADPH + H(+) [RHEA:11096]
